Toluene degradation - Pseudarthrobacter quantipunctorum
KEGG pathway pqa00623
Organism: Pseudarthrobacter quantipunctorum (Prokaryotes > Bacteria > Actinomycetota > Pseudarthrobacter)
Projected from a reference pathway through KEGG orthologs, so not all of it need apply to this organism.
Only part of this genome's gene assignments is listed here.
Class: Metabolism > Xenobiotics biodegradation and metabolism

Reactions:
  4-Methylcatechol => 3-Methyl-cis,cis-hexadienedioate. 4-Methylcatechol + Oxygen <=> 3-Methyl-cis,cis-hexadienedioate (R05299, EC 1.13.11.1). Catalysed by catechol 1,2-dioxygenase: catA (WHH00_10135).
